5-phospho-alpha-D-ribose 1-diphosphate biosynthesis in Pseudooceanicola lipolyticus

Class: Metabolic intermediate biosynthesis. Proteins placed by automatic annotation (unreviewed entries).

Sub-pathway: 5-phospho-alpha-D-ribose 1-diphosphate from D-ribose 5-phosphate (route I)
Step 1 of 1: ribose-phosphate diphosphokinase (EC 2.7.6.1). Genes: prs (CVM52_14605, A0A2M8IZH7)
  D-ribose 5-phosphate + ATP = 5-phospho-alpha-D-ribose 1-diphosphate + AMP + H(+) [RHEA:15609]
